FMN biosynthesis in Halobacillus aidingensis

Class: Cofactor biosynthesis. Proteins placed by automatic annotation (unreviewed entries).

Sub-pathway: FMN from riboflavin (ATP route)
Step 1 of 1: riboflavin kinase (EC 2.7.1.26); FAD synthase (EC 2.7.7.2). Genes: SAMN05421677_11275 (A0A1H0Q685)
  riboflavin + ATP = FMN + ADP + H(+) [RHEA:14357]
  FMN + ATP + H(+) = FAD + diphosphate [RHEA:17237]
